# Nicotinate and nicotinamide metabolism - Enterobacter mori
KEGG pathway emor00760
Organism: Enterobacter mori (Prokaryotes > Bacteria > Enterobacteria > Enterobacter)
Derived from the reference map by orthology, which does not show that the pathway is active here.
Class: Metabolism > Metabolism of cofactors and vitamins

## NAD biosynthesis, aspartate => quinolinate => NAD (module M00115, complete in this genome)
1) L-Aspartate => Iminoaspartate. L-Aspartate + Oxygen <=> Iminoaspartate + Hydrogen peroxide (R00481, EC 1.4.3.16). Catalysed by L-aspartate oxidase: nadB (L6Y89_16305). Alternatively: L-Aspartate + NAD+ <=> Iminoaspartate + NADH + H+ (R07410, EC 1.4.1.21). Catalysed by aspartate dehydrogenase: L6Y89_18010. Alternatively: L-Aspartate + NADP+ <=> Iminoaspartate + NADPH + H+ (R07407, EC 1.4.1.21). Catalysed by aspartate dehydrogenase: L6Y89_18010.
2) Iminoaspartate => Quinolinate. Quinolinate + 2 H2O + Orthophosphate <=> Iminoaspartate + Glycerone phosphate (R04292, EC 2.5.1.72). Catalysed by quinolinate synthase: nadA (L6Y89_06365).
3) Quinolinate => Nicotinate D-ribonucleotide. Nicotinate D-ribonucleotide + Diphosphate + CO2 <=> Quinolinate + 5-Phospho-alpha-D-ribose 1-diphosphate (R03348, EC 2.4.2.19). Catalysed by nicotinate-nucleotide pyrophosphorylase (carboxylating): nadC (L6Y89_03585).
4) Nicotinate D-ribonucleotide <=> Deamino-NAD+. ATP + Nicotinate D-ribonucleotide <=> Diphosphate + Deamino-NAD+ (R03005, EC 2.7.7.1, 2.7.7.18). Catalysed by nicotinate-nucleotide adenylyltransferase: nadD (L6Y89_05950); HTH-type transcriptional regulator, transcriptional repressor of NAD biosynthesis genes: nadR (L6Y89_03080).
5) Deamino-NAD+ => NAD+. ATP + Deamino-NAD+ + Ammonia <=> AMP + Diphosphate + NAD+ (R00189, EC 6.3.1.5). Catalysed by NAD+ synthase: nadE (L6Y89_08735).

## Further reactions
- Succinate semialdehyde => Succinate. Succinate semialdehyde + NAD+ + H2O <=> Succinate + NADH + H+ (R00713, EC 1.2.1.16, 1.2.1.24). Catalysed by succinate-semialdehyde dehydrogenase / glutarate-semialdehyde dehydrogenase: L6Y89_02760, L6Y89_19825; succinate-semialdehyde dehydrogenase: sad (L6Y89_10750).
- Succinate semialdehyde => Succinate. Succinate semialdehyde + NADP+ + H2O <=> Succinate + NADPH + H+ (R00714, EC 1.2.1.16, 1.2.1.79). Catalysed by succinate-semialdehyde dehydrogenase / glutarate-semialdehyde dehydrogenase: L6Y89_02760, L6Y89_19825; succinate-semialdehyde dehydrogenase: sad.
- Nicotinate D-ribonucleotide <=> Nicotinate. Nicotinate D-ribonucleotide + Diphosphate + ADP + Orthophosphate <=> Nicotinate + 5-Phospho-alpha-D-ribose 1-diphosphate + ATP + H2O + H+ (R01724, EC 6.3.4.21). Catalysed by nicotinate phosphoribosyltransferase: pncB (L6Y89_07450).
- Nicotinate D-ribonucleotide => Nicotinate D-ribonucleoside. Nicotinate D-ribonucleotide + H2O <=> Nicotinate D-ribonucleoside + Orthophosphate (R03346, EC 3.1.3.5). Catalysed by 5'-nucleotidase: nagD (L6Y89_06070); 5'/3'-nucleotidase: surE (L6Y89_17170); 5'-nucleotidase / UDP-sugar diphosphatase: ushA (L6Y89_05080).
- Nicotinate D-ribonucleoside <=> Nicotinate. Nicotinate D-ribonucleoside + Orthophosphate <=> Nicotinate + alpha-D-Ribose 1-phosphate + H+ (R02295, EC 2.4.2.1). Catalysed by purine-nucleoside phosphorylase: xapA (L6Y89_02860); purine-nucleoside phosphorylase: deoD (L6Y89_03055).
- Deamino-NAD+ => Nicotinate D-ribonucleotide. Deamino-NAD+ + H2O <=> AMP + Nicotinate D-ribonucleotide (R03004, EC 3.6.1.22, 3.6.1.9). Catalysed by NAD+ diphosphatase: nudC (L6Y89_01145); nucleoside triphosphate diphosphatase: mazG (L6Y89_17275).
- Nicotinamide => Nicotinate. Nicotinamide + H2O <=> Nicotinate + Ammonia (R01268, EC 3.5.1.19). Catalysed by nicotinamidase/pyrazinamidase: pncA (L6Y89_08600).
- NAD+ => Nicotinamide D-ribonucleotide. NAD+ + H2O <=> AMP + Nicotinamide D-ribonucleotide (R00103, EC 3.6.1.22, 3.6.1.9). Catalysed by NAD+ diphosphatase: nudC; nucleoside triphosphate diphosphatase: mazG.
- Nicotinamide D-ribonucleotide <=> NAD+. ATP + Nicotinamide D-ribonucleotide <=> Diphosphate + NAD+ (R00137, EC 2.7.7.1, 2.7.7.18). Catalysed by nicotinate-nucleotide adenylyltransferase: nadD; HTH-type transcriptional regulator, transcriptional repressor of NAD biosynthesis genes: nadR.
- NAD+ => NADP+. ATP + NAD+ <=> ADP + NADP+ (R00104, EC 2.7.1.23). Catalysed by NAD+ kinase: nadK (L6Y89_16510).
- NAD+ <=> NADP+. NADPH + NAD+ <=> NADP+ + NADH (R00112, EC 1.6.1.1). Catalysed by NAD(P) transhydrogenase: sthA (L6Y89_21635).
- NAD+ => Nicotinamide. NAD+ + Histone N6-acetyl-L-lysine + H2O <=> Nicotinamide + Histone-L-lysine + O-Acetyl-ADP-ribose + H+ (R10633, EC 2.3.1.286). Catalysed by NAD-dependent protein deacetylase/lipoamidase: cobB (L6Y89_08410).
- NAD+ => Nicotinamide. NAD+ + Protein N6-acetyl-L-lysine + H2O <=> Nicotinamide + Protein lysine + O-Acetyl-ADP-ribose + H+ (R10634, EC 2.3.1.286). Catalysed by NAD-dependent protein deacetylase/lipoamidase: cobB.
- NAD+ <=> NADP+. NADPH + NAD+ + H+ <=> NADP+ + NADH + H+ (R13176, EC 7.1.1.1). Catalysed by proton-translocating NAD(P)+ transhydrogenase subunit alpha: pntA (L6Y89_09510); proton-translocating NAD(P)+ transhydrogenase subunit beta: pntB (L6Y89_09515).
- Nicotinamide D-ribonucleotide => Nicotinate D-ribonucleotide. Nicotinamide D-ribonucleotide + H2O <=> Nicotinate D-ribonucleotide + Ammonia (R02322, EC 3.5.1.42). Catalysed by nicotinamide-nucleotide amidase: pncC (L6Y89_16890).
- Nicotinamide D-ribonucleotide => Nicotinamide-beta-riboside. Nicotinamide D-ribonucleotide + H2O <=> Nicotinamide-beta-riboside + Orthophosphate (R02323, EC 3.1.3.5). Catalysed by 5'-nucleotidase: nagD; 5'/3'-nucleotidase: surE; 5'-nucleotidase / UDP-sugar diphosphatase: ushA.
- Nicotinamide-beta-riboside <=> Nicotinamide. Nicotinamide-beta-riboside + Orthophosphate <=> Nicotinamide + alpha-D-Ribose 1-phosphate (R02294, EC 2.4.2.1). Catalysed by purine-nucleoside phosphorylase: xapA; purine-nucleoside phosphorylase: deoD.
- Nicotinamide-beta-riboside => Nicotinamide D-ribonucleotide. ATP + Nicotinamide-beta-riboside <=> ADP + Nicotinamide D-ribonucleotide (R02324, EC 2.7.1.22). Catalysed by HTH-type transcriptional regulator, transcriptional repressor of NAD biosynthesis genes: nadR.

## Modules complete in this genome
- NAD biosynthesis, aspartate => quinolinate => NAD (M00115)
